DNA replication in Micromonospora eburnea

Class: Genetic information processing. Proteins placed by automatic annotation (unreviewed entries).

Member: ribonucleoside-diphosphate reductase (EC 1.17.4.1). Genes: GA0070604_2644 (A0A1C6UFC1), GA0070604_2645 (A0A1C6UFQ7)
  a 2'-deoxyribonucleoside 5'-diphosphate + [thioredoxin]-disulfide + H2O = a ribonucleoside 5'-diphosphate + [thioredoxin]-dithiol [RHEA:23252]
